Organism: Bifidobacterium ramosum. Proteins placed by automatic annotation (unreviewed entries).

Member: tRNA-guanosine(34) preQ1 transglycosylase (EC 2.4.2.29). Genes: tgt (DSM100688_2024, A0A6L4WXV6)
  7-aminomethyl-7-carbaguanine + guanosine(34) in tRNA = 7-aminomethyl-7-carbaguanosine(34) in tRNA + guanine [RHEA:24104]

Pathway: tRNA-queuosine biosynthesis (trna modification) in Bifidobacterium ramosum.
